16bestgem Scytosiphon promiscuus MALE: NADH repair (prokaryotes)
Organism: Scytosiphon promiscuus
3 reactions and 4 genes.

1. RXN-12753
   H2O + NADH -> (S)-NADHX  (cytosol)

2. RXN-12754
   NADH + H2O -> (R)-NADHX  (cytosol)

3. (6R)-6beta-hydroxy-1,4,5,6-tetrahydronicotinamide-adenine-dinucleotide 6-epimerase
   (R)-NADHX -> (S)-NADHX  (cytosol)
   Genes: (S_promiscuus_M_contig10_1082_1) or (S_promiscuus_M_contig1_655_1) or (S_promiscuus_M_contig9_19087_1 and S_promiscuus_M_contig36_11061_1) or (S_promiscuus_M_contig36_11061_1)

Genes: S_promiscuus_M_contig10_1082_1, S_promiscuus_M_contig1_655_1, S_promiscuus_M_contig9_19087_1, S_promiscuus_M_contig36_11061_1